Organism: Roseiarcus fermentans. Proteins placed by automatic annotation (unreviewed entries).

Member: alpha,alpha-trehalose-phosphate synthase (UDP-forming) (EC 2.4.1.15). Genes: DFR50_12126 (A0A366F4V8)
  D-glucose 6-phosphate + UDP-alpha-D-glucose = alpha,alpha-trehalose 6-phosphate + UDP + H(+) [RHEA:18889]
Member: trehalose-phosphatase (EC 3.1.3.12). Genes: DFR50_12124 (A0A366F6T4)
  alpha,alpha-trehalose 6-phosphate + H2O = alpha,alpha-trehalose + phosphate [RHEA:23420]
Other members. Genes: DFR50_11074 (A0A366FJ91)

Pathway: trehalose biosynthesis (glycan biosynthesis) in Roseiarcus fermentans.
